Organism: Arcobacter nitrofigilis DSM 7299. Proteins placed by automatic annotation (unreviewed entries).

Sub-pathway: 1-deoxy-D-xylulose 5-phosphate from D-glyceraldehyde 3-phosphate and pyruvate
Step 1 of 1: 1-deoxy-D-xylulose-5-phosphate synthase (EC 2.2.1.7). Genes: dxs (Arnit_0430, D5V5Q9)
  D-glyceraldehyde 3-phosphate + pyruvate + H(+) = 1-deoxy-D-xylulose 5-phosphate + CO2 [RHEA:12605]

Pathway: 1-deoxy-D-xylulose 5-phosphate biosynthesis (metabolic intermediate biosynthesis) in Arcobacter nitrofigilis DSM 7299.
